Organism: Oryza alta
Source: MapMan bin assignment (PLAZA 5.0)

Genes assigned to this bin (4):
GWHGAZTO031777, GWHGAZTO031389, GWHGAZTO045762, GWHGAZTO081079

MapMan bin: Vesicle trafficking > Golgi-ER retrograde trafficking > Coat protein I (COPI) coatomer machinery > coat protein complex > subunit epsilon
Identifier: 22.2.1.1.3
Parent bin: Vesicle trafficking > Golgi-ER retrograde trafficking > Coat protein I (COPI) coatomer machinery > coat protein complex
